Organism: Lotus japonicus
Source: MapMan bin assignment (MapMan store resource 543)

Genes assigned to this bin (1):
- lotjagi6g1v0017400

MapMan bin: External stimuli response > symbiont > lipid biosynthesis > glycerol-3-phosphate acyl transferase (RAM2)
Identifier: 26.10.3.2
Parent bin: External stimuli response > symbiont > lipid biosynthesis
